Trrap
Organism: Mus musculus (translated from human by orthology)
Evidence: text mining, prediction, high-throughput screens or automatic expansion of pathway diagrams; not curated as such by hand
Identifier: E9QLK7

Text-mined or predicted regulation:
Phosphorylation at Ser2031 by Prkcb [KEA; PMID 17570479]; Rps6ka3 [KEA; PMID 17570479]